Organism: Streptacidiphilus pinicola. Proteins placed by automatic annotation (unreviewed entries).

Sub-pathway: D-fructose 6-phosphate from N-acetylneuraminate
Step 5 of 5: glucosamine-6-phosphate deaminase (EC 3.5.99.6). Genes: nagB (DN069_00375, A0A2X0IQW4)
  alpha-D-glucosamine 6-phosphate + H2O = beta-D-fructose 6-phosphate + NH4(+) [RHEA:12172]

Pathway: N-acetylneuraminate degradation (amino-sugar metabolism) in Streptacidiphilus pinicola.
